A KEGG organism pathway
Organism: Burkholderia mayonis (Prokaryotes > Bacteria > Betaproteobacteria > Burkholderia)
Genes are placed on KEGG's reference pathway by orthology. The organism may not use every step.

Reactions:
  Formaldehyde => Formate. Formaldehyde + NAD+ + H2O <=> Formate + NADH + H+ (R00604, EC 1.2.1.46). Catalysed by glutathione-independent formaldehyde dehydrogenase: WS70_20225.
  Chloroacetaldehyde => Chloroacetic acid. Chloroacetaldehyde + NAD+ + H2O <=> Chloroacetic acid + NADH + H+ (R05286, EC 1.2.1.3). Catalysed by aldehyde dehydrogenase (NAD+): WS70_05020, WS70_09040, WS70_17975.
  Chloroacetic acid => Glycolate. Chloroacetic acid + H2O <=> Glycolate + Hydrochloric acid (R05287, EC 3.8.1.2, 3.8.1.3). Catalysed by 2-haloacid dehalogenase: WS70_06710, WS70_17980, WS70_26825; haloacetate dehalogenase: WS70_15805.
  trans-3-Chloro-2-propene-1-ol => trans-3-Chloroallyl aldehyde. trans-3-Chloro-2-propene-1-ol + NAD+ <=> trans-3-Chloroallyl aldehyde + NADH + H+ (R05233, EC 1.1.1.1). Catalysed by S-(hydroxymethyl)glutathione dehydrogenase / alcohol dehydrogenase: WS70_04105; alcohol dehydrogenase, propanol-preferring: WS70_27060, WS70_27235.
  trans-3-Chloroallyl aldehyde => trans-3-Chloroacrylic acid. trans-3-Chloroallyl aldehyde + H2O <=> trans-3-Chloroacrylic acid + 2 H+ (R05237, EC 1.2.1.3). Catalysed by aldehyde dehydrogenase (NAD+): WS70_05020, WS70_09040, WS70_17975.
  cis-3-Chloro-2-propene-1-ol => cis-3-Chloroallyl aldehyde. cis-3-Chloro-2-propene-1-ol + NAD+ <=> cis-3-Chloroallyl aldehyde + NADH + H+ (R05234, EC 1.1.1.1). Catalysed by S-(hydroxymethyl)glutathione dehydrogenase / alcohol dehydrogenase: WS70_04105; alcohol dehydrogenase, propanol-preferring: WS70_27060, WS70_27235.
  cis-3-Chloroallyl aldehyde => cis-3-Chloroacrylic acid. cis-3-Chloroallyl aldehyde + H2O <=> cis-3-Chloroacrylic acid + 2 H+ (R05238, EC 1.2.1.3). Catalysed by aldehyde dehydrogenase (NAD+): WS70_05020, WS70_09040, WS70_17975.

Compounds on the reference map, across all species:
CO2; Acetyl-CoA; Glyoxylate; Formate; Formaldehyde; Acetaldehyde; Glycolate; Oxalate; 3-Oxopropanoate; CO; Ethylene glycol; Acetylene; Dichloromethane; Ethylene; Ethylene oxide; trans-1,3-Dichloropropene; cis-1,3-Dichloropropene; trans-3-Chloro-2-propene-1-ol; cis-3-Chloro-2-propene-1-ol; trans-3-Chloroallyl aldehyde; trans-3-Chloroacrylic acid; cis-3-Chloroacrylic acid; 1,2-Dichloroethane; 2-Chloroethanol; Chloroacetaldehyde; Chloroacetic acid; Tetrachloroethene; Trichloroethene; trans-1,2-Dichloroethene; cis-1,2-Dichloroethene; Vinyl chloride; Trichloroethanol; TCE epoxide; Dichloroacetate; Trichloroacetate; Chloral; cis-3-Chloroallyl aldehyde; 1,1,1-Trichloroethane; 1,1-Dichloroethane; Chloroethane; Chloroethylene oxide; 2-Hydroxyethyl-CoM; 2-Chloro-2-hydroxyethyl-CoM

Name of this pathway: Chloroalkane and chloroalkene degradation - Burkholderia mayonis
KEGG pathway buu00625
Class: Metabolism > Xenobiotics biodegradation and metabolism

Related pathways:
  Pyruvate metabolism; Glyoxylate and dicarboxylate metabolism; Methane metabolism
